Protein modification > phosphorylation > TKL protein kinase superfamily > protein kinase (DUF26)
Ananas comosus, MapMan bin assignment (PLAZA 5.0)

Identifier: 18.4.1.17
Parent bin: Protein modification > phosphorylation > TKL protein kinase superfamily

Genes assigned to this bin (17):
LOC109722420, Aco018429, LOC109722419, Aco014458, Aco021964, LOC109708410, Aco028002, Aco014462, LOC109709468, Aco029183, Aco014466, Aco006364, Aco007707, Aco018430, LOC109717259, Aco018427, LOC109709467
